Organism: Danio rerio

Inferred computationally, by protein orthology, from the curated human pathway; names of forms and residue numbers follow that pathway's proteins.

Steps in order:

(1) Association of cell cycle proteins with the APC/C:Cdh1 complex
(APC/C:Cdh1)-targeted cell cycle proteins + phospho-APC/C:Cdh1 complex → cell cycle proteins:phospho-APC/C:Cdh1 complex
Location: cytosol
Where:
  (APC/C:Cdh1)-targeted cell cycle proteins = any of CDC20, PTTG1, PLK1, AURKA, AURKB
  phospho-APC/C:Cdh1 complex = complex of phosphorylated anaphase promoting complex (APC/C), fzr1a
  phosphorylated anaphase promoting complex (APC/C) = complex of Ghost homologue of UBE2C, Ghost homologue of ANAPC16, ANAPC7, ANAPC2, CDC27, CDC23, anapc11, UBE2S, anapc15, CDC16, anapc10, ube2d1b, Ghost homologue of ANAPC5, ube2e2, Ghost homologue of ANAPC4, ANAPC1, CDC26
  cell cycle proteins:phospho-APC/C:Cdh1 complex = complex of (APC/C:Cdh1)-targeted cell cycle proteins, phospho-APC/C:Cdh1 complex
PMID: 10733526, 12446569
Follows, from another pathway: Association of Cdh1 with the APC/C
Leads to: step 2

(2) Ubiquitination of cell cycle proteins targeted by the APC/C:Cdh1complex
4 ubiquitin + cell cycle proteins:phospho-APC/C:Cdh1 complex → multiubiquitinated cell cycle protein:APC/C:Cdh1 complex
Location: cytosol
Catalysed by: cell cycle proteins:phospho-APC/C:Cdh1 complex, ubiquitin-protein transferase activity (active unit: phosphorylated anaphase promoting complex (APC/C)) (EC 6.3.2.19)
Where:
  ubiquitin = any of RPS27A(1-76), ubc(1-76), UBB(1-76) (uba52), UBB(77-152) (uba52), UBB(153-228) (uba52), ubb(1-76)
  multiubiquitinated cell cycle protein:APC/C:Cdh1 complex = complex of 4 ubiquitin, cell cycle proteins:phospho-APC/C:Cdh1 complex
PMID: 15678131, 16413484
Leads to: step 3
Leads on, in another pathway, to: Multiubiquitination of APC/C-associated Cdh1

(3) Degradation of multiubiquitinated cell cycle proteins
multiubiquitinated cell cycle protein:APC/C:Cdh1 complex → 4 ubiquitin + phospho-APC/C:Cdh1 complex
Location: cytosol
Catalysed by: 26S proteasome, endopeptidase activity
Where:
  26S proteasome = complex of 20S core particle, 19S regulatory particle
  20S core particle = complex of 2 20S CP inner ring, 2 20S CP outer ring
  20S CP inner ring = complex of PSMB2, PSMB1, PSMB3, psmb13a(44-277), PSMB5, PSMB6, PSMB4
  20S CP outer ring = complex of PSMA1, PSMA3, Homologues of PSMA2, psma6a, PSMA5, PSMA4, Ghost homologue of PSMA7
  Homologues of PSMA2 = any of psma2b, psma2a
  19S regulatory particle = complex of 19S RP lid, 19S RP base
  19S RP lid = complex of 19S RP lid particle 2, PSMD8
  19S RP lid particle 2 = complex of 19S RP lid particle 3, 19S RP Lid Module 1
  19S RP lid particle 3 = complex of PSMD3, PSMD6, Ghost homologue of SEM1
  19S RP Lid Module 1 = complex of PSMD7:PSMD12:PSMD13:PSMD14, psmd11b
  PSMD7:PSMD12:PSMD13:PSMD14 = complex of PSMD12, PSMD14, PSMD13, PSMD7
  19S RP base = complex of PSMC3:PSMC6, ADRM1, PSMC4:PSMC5, PSMD1, PSMC2:PSMC1:PSMD2
  PSMC3:PSMC6 = complex of PSMC3, PSMC6
  PSMC4:PSMC5 = complex of PSMC5, PSMC4
  PSMC2:PSMC1:PSMD2 = complex of Ghost homologue of PSMD2, PSMC2:PSMC1
  PSMC2:PSMC1 = complex of psmc1a, PSMC2
PMID: 15678131, 16413484

(4) APC/C:Cdh1 polyubiquitinates SKP2
3 Ubiquitin + RB1:SKP2:APC/C:Cdh1 → PolyUb-SKP2:RB1:phospho-APC/C:Cdh1 complex
Location: nucleoplasm
Catalysed by: RB1:SKP2:APC/C:Cdh1, ubiquitin protein ligase activity (EC 2.3.2.-)
Where:
  Ubiquitin = any of RPS27A(1-76), ubc(1-76), UBB(1-76) (uba52), UBB(77-152) (uba52), UBB(153-228) (uba52), ubb(1-76)
  RB1:SKP2:APC/C:Cdh1 = complex of RB1, Cdh1:phospho-APC/C complex, Ghost homologue of SKP2
  Cdh1:phospho-APC/C complex = complex of phosphorylated anaphase promoting complex (APC/C), fzr1a
  PolyUb-SKP2:RB1:phospho-APC/C:Cdh1 complex = complex of RB1, Ghost homologue of PolyUb-SKP2, Cdh1:phospho-APC/C complex
PMID: 17187060, 15469821
Leads to: step 5

(5) APC/C:Cdh1-mediated degradation of Skp2
PolyUb-SKP2:RB1:phospho-APC/C:Cdh1 complex → 3 Ubiquitin + RB1 + Cdh1:phospho-APC/C complex
Location: nucleoplasm
Catalysed by: 26S proteasome, endopeptidase activity
PMID: 17187060, 15014503, 15014502

Genes (54): A0A0N4SUD2, A8E7N8, adrm1, anapc1, anapc10, anapc11, anapc15, anapc2, anapc7, aurka, aurkb, cdc16, cdc20, cdc23, cdc26, cdc27, fzr1a, plk1, psma1, psma2a, psma2b, psma3, psma4, psma5, psma6a, psmb1, psmb13a, psmb2, psmb3, psmb5, psmb6, psmc1a, psmc2, psmc3, psmc4, psmc5, psmc6, psmd1, psmd11b, psmd12, psmd13, psmd14, psmd3, psmd6, psmd7, psmd8, pttg1, rb1, rps27a, uba52, ubc, ube2d1b, ube2e2, ube2s

Pathway: APC/C:Cdh1 mediated degradation of Cdc20 and other APC/C:Cdh1 targeted proteins in late mitosis/early G1
Reactome R-DRE-174178; GO: anaphase-promoting complex-dependent catabolic process (GO:0031145)

Parent pathway: APC/C-mediated degradation of cell cycle proteins

PMID: 15678131, 16413484